Organism: Brassica napus
Source: MapMan bin assignment (PLAZA 5.0)

Genes assigned to this bin (4):
C01p46240, A01p36480, A05p31890, C05p48400

MapMan bin: Cellular respiration > oxidative phosphorylation > cytochrome c oxidase complex > accessory assembly components > component SURF1
Identifier: 2.4.5.2.8
Parent bin: Cellular respiration > oxidative phosphorylation > cytochrome c oxidase complex > accessory assembly components
